KBase model GCF_000008645.1: Pentose phosphate pathway
Organism: Methanothermobacter thermautotrophicus str. Delta H
7 reactions and 5 genes.
The model file names no subsystems; reactions are grouped by the subsystem or pathway that their identifiers have in BiGG, VMH, KEGG or MetaCyc, so a group may be only a fragment of its pathway.

1. ATP:D-ribose 5-phosphotransferase, EC 2.7.1.15
   ATP + D-Ribose <=> ADP + H+ + ribose-5-phosphate  (cytosol)
   Genes: MTH_RS08825
   KEGG R01051

2. D-ribose-5-phosphate aldose-ketose-isomerase, EC 5.3.1.6
   ribose-5-phosphate <=> D-Ribulose5-phosphate  (cytosol)
   Genes: rpiA [MTH_RS02825]
   KEGG R01056

3. D-arabino-hex-3-ulose-6-phosphate formaldehyde-lyase (D-ribulose-5-phosphate-forming), EC 4.1.2.43
   Formaldehyde + D-Ribulose5-phosphate <=> D-arabino-6-Phospho-hex-3-ulose  (cytosol)
   Genes: MTH_RS07040
   KEGG R05338

4. ATP:D-ribose-5-phosphate diphosphotransferase, EC 2.7.6.1
   ATP + ribose-5-phosphate <=> AMP + H+ + PRPP  (cytosol)
   Genes: MTH_RS03680
   KEGG R01049

5. Sedoheptulose-7-phosphate:D-glyceraldehyde-3-phosphate glycolaldehyde transferase, EC 2.2.1.1
   ribose-5-phosphate + D-Xylulose5-phosphate => Glyceraldehyde3-phosphate + Sedoheptulose7-phosphate  (cytosol)
   KEGG R01641

6. 2-deoxy-D-ribose-5-phosphate acetaldehyde-lyase (D-glyceraldehyde-3-phosphate-forming), EC 4.1.2.4
   deoxyribose-5-phosphate <=> Acetaldehyde + Glyceraldehyde3-phosphate  (cytosol)
   Genes: deoC [MTH_RS03850]
   KEGG R01066

7. Deoxyribokinase, EC 2.7.1.15
   ADP + H+ + deoxyribose-5-phosphate <=> ATP + Thyminose  (cytosol)
   Genes: MTH_RS08825
   KEGG R02750